Organism: Leminorella richardii. Proteins placed by automatic annotation (unreviewed entries).

Sub-pathway: CMP-3-deoxy-D-manno-octulosonate from 3-deoxy-D-manno-octulosonate and CTP
Step 1 of 1: 3-deoxy-manno-octulosonate cytidylyltransferase (EC 2.7.7.38). Genes: kdsB (NCTC12151_01428, A0A2X4UM86)
  3-deoxy-alpha-D-manno-oct-2-ulosonate + CTP = CMP-3-deoxy-beta-D-manno-octulosonate + diphosphate [RHEA:23448]

Pathway: CMP-3-deoxy-D-manno-octulosonate biosynthesis (nucleotide-sugar biosynthesis) in Leminorella richardii.
